Redox homeostasis > tocopherol biosynthesis > homogentisate phytyltransferase (VTE2/HPT)
Punica granatum, MapMan bin assignment (PLAZA 5.0)

Identifier: 10.6.3
Parent bin: Redox homeostasis > tocopherol biosynthesis

Genes assigned to this bin (4):
PGR031G0225 PGR031G2020 PGR031G3225 PGR044G0048
